Organism: Paenibacillus beijingensis. Proteins placed by automatic annotation (unreviewed entries).

Member: cytochrome-c oxidase (EC 7.1.1.9). Genes: VN24_14270 (A0A0D5NJR9)
  4 Fe(II)-[cytochrome c] + O2 + 8 H(+)(in) = 4 Fe(III)-[cytochrome c] + 2 H2O + 4 H(+)(out) [RHEA:11436]

Pathway: oxidative phosphorylation (energy metabolism) in Paenibacillus beijingensis.
